Oxidative Phosphorylation in Ponticaulis koreensis DSM 19734
Subsystem of EMBL GEMs Ponticaulis koreensis DSM 19734, a genome-scale metabolic model of Ponticaulis koreensis DSM 19734. It holds 12 reactions and 17 genes.
The model file names no subsystems; reactions are grouped by the subsystem or pathway that their identifiers have in BiGG, VMH, KEGG or MetaCyc, so a group may be only a fragment of its pathway.

- 2 H+ [cytosol] + 0.5 O2 [cytosol] + Ubiquinol-8 [cytosol] => H2O [cytosol] + Ubiquinone-8 [cytosol] + 2 H+ [periplasm]. Cytochrome oxidase bd (ubiquinol-8: 2 protons) (periplasm), encoded by WP_022694270.1 and WP_022694271.1.
- Ubiquinone-8 [cytosol] + D-Glucose [periplasm] + H2O [periplasm] => Ubiquinol-8 [cytosol] + D-Gluconate [periplasm] + H+ [periplasm]. Glucose dehydrogenase (ubiquinone-8 as acceptor) (periplasm), encoded by WP_022693594.1 or WP_022694503.1.
- H+ + Menaquinone 8 + NADH => Menaquinol 8 + NAD+ in the cytosol. NADH dehydrogenase (menaquinone-8 & 0 protons), encoded by WP_022693927.1.
- H+ + NADH + Ubiquinone-8 => NAD+ + Ubiquinol-8 in the cytosol. NADH dehydrogenase (ubiquinone-8 ), encoded by WP_022695496.1.
- H+ + NADPH + Ubiquinone-8 => NADP+ + Ubiquinol-8 in the cytosol. NADPH Quinone Reductase (Ubiquinone-8), encoded by WP_022694858.1.
- H+ + Menaquinone 8 + NADPH => Menaquinol 8 + NADP+ in the cytosol. NADPH Quinone Reductase (Menaquinone-8), encoded by WP_022693927.1.
- NAD+ + NADPH => NADH + NADP+ in the cytosol. NAD transhydrogenase (EC 1.6.1.3), encoded by (WP_022696234.1 and WP_022696236.1) or (WP_022696236.1 and WP_081648868.1).
- 5 H+ + 3 NADH + Nitrite => 2 H2O + 3 NAD+ + Ammonium in the cytosol. Nitrite Reductase (NADH) (EC 1.7.1.4), encoded by WP_022695157.1 and WP_022695158.1.
- H+ + NADPH + Ubiquinone => NADP+ + Ubiquinol in the cytosol. QRr, encoded by WP_022694173.1.
- NADH [cytosol] + NADP+ [cytosol] + 2 H+ [extracellular space] => 2 H+ [cytosol] + NAD+ [cytosol] + NADPH [cytosol]. NAD(P) transhydrogenase (EC 1.6.1.1), encoded by WP_022696236.1 and WP_081648868.1.
- NADH [cytosol] + NADP+ [cytosol] + 2 H+ [periplasm] => 2 H+ [cytosol] + NAD+ [cytosol] + NADPH [cytosol]. NAD(P) transhydrogenase (periplasm) (EC 1.6.1.1), encoded by (WP_022696234.1 and WP_022696236.1) or (WP_022696236.1 and WP_081648868.1).
- H+ + NADPH + Oxidized thioredoxin => NADP+ + Reduced thioredoxin in the cytosol. Thioredoxin reductase (NADPH) (EC 1.8.1.9), encoded by WP_022693820.1 or WP_022694877.1 or WP_022695143.1 or (WP_022693262.1 and WP_022694877.1) or (WP_022694877.1 and WP_022695143.1).